Adenosylcobalamin biosynthesis in Streptomyces ficellus

Class: Cofactor biosynthesis. Proteins placed by automatic annotation (unreviewed entries).

Sub-pathway: cob(II)yrinate a,c-diamide from precorrin-2 (aerobic route)
Step 9 of 10: hydrogenobyrinic acid a,c-diamide synthase (glutamine-hydrolyzing) (EC 6.3.5.9). Genes: cobB (EIZ62_25840, A0A6I6FE09)
  hydrogenobyrinate + 2 L-glutamine + 2 ATP + 2 H2O = hydrogenobyrinate a,c-diamide + 2 L-glutamate + 2 ADP + 2 phosphate + 2 H(+) [RHEA:12544]

Sub-pathway: cob(II)yrinate a,c-diamide from sirohydrochlorin (anaerobic route)
Step 6 of 10: cobalt-precorrin-5B (C(1))-methyltransferase (EC 2.1.1.195). Genes: cbiD (EIZ62_15625, A0A6I6FJZ0)
  Co-precorrin-5B + S-adenosyl-L-methionine = Co-precorrin-6A + S-adenosyl-L-homocysteine [RHEA:26285]

Sub-pathway: adenosylcobalamin from cob(II)yrinate a,c-diamide
Step 2 of 7: corrinoid adenosyltransferase (EC 2.5.1.17). Genes: EIZ62_09715 (A0A6I6FEN1)
  2 cob(II)alamin + reduced [electron-transfer flavoprotein] + 2 ATP = 2 adenosylcob(III)alamin + 2 triphosphate + oxidized [electron-transfer flavoprotein] + 3 H(+) [RHEA:28671]
  2 cob(II)yrinate a,c diamide + reduced [electron-transfer flavoprotein] + 2 ATP = 2 adenosylcob(III)yrinate a,c-diamide + 2 triphosphate + oxidized [electron-transfer flavoprotein] + 3 H(+) [RHEA:11528]
Step 5 of 7: adenosylcobinamide-phosphate guanylyltransferase (EC 2.7.7.62); adenosylcobinamide kinase (EC 2.7.1.156). Genes: EIZ62_24245 (A0A6I6FMI4)
  adenosylcob(III)inamide phosphate + GTP + H(+) = adenosylcob(III)inamide-GDP + diphosphate [RHEA:22712]
  adenosylcob(III)inamide + GTP = adenosylcob(III)inamide phosphate + GDP + H(+) [RHEA:15765]
  adenosylcob(III)inamide + ATP = adenosylcob(III)inamide phosphate + ADP + H(+) [RHEA:15769]
Step 7 of 7: adenosylcobinamide-GDP ribazoletransferase (EC 2.7.8.26). Genes: cobS (EIZ62_24220, A0A6I6FXP3)
  alpha-ribazole 5'-phosphate + adenosylcob(III)inamide-GDP = adenosylcob(III)alamin 5'-phosphate + GMP + H(+) [RHEA:23560]
  alpha-ribazole + adenosylcob(III)inamide-GDP = adenosylcob(III)alamin + GMP + H(+) [RHEA:16049]

Not placed at a step:
Other members. Genes: EIZ62_15595 (A0A6I6F758), EIZ62_15600 (A0A6I6F8Z1), EIZ62_15620 (A0A6I6F982), cobQ (EIZ62_25855, A0A6I6FDM4), cbiE (EIZ62_15635, A0A6I6FEP5), cbiM (EIZ62_30815, A0A6I6FET5), cobD (EIZ62_25860, A0A6I6FP69), cbiN (EIZ62_30810, A0A6I6FRH9), cobM (EIZ62_15630, A0A6I6FRW7), cbiE (EIZ62_27430, A0A6I6FVB6)
